CTP biosynthesis via de novo pathway in Diacronema lutheri

Class: Pyrimidine metabolism. Proteins placed by automatic annotation (unreviewed entries).

Sub-pathway: CTP from UDP
Step 2 of 2: CTP synthase (glutamine hydrolyzing) (EC 6.3.4.2). Genes: KFE25_003388 (A0A8J5XJ50)
  UTP + L-glutamine + ATP + H2O = CTP + L-glutamate + ADP + phosphate + 2 H(+) [RHEA:26426]
